CDP-diacylglycerol biosynthesis in Ideonella livida

Class: Phospholipid metabolism. Proteins placed by automatic annotation (unreviewed entries).

Sub-pathway: CDP-diacylglycerol from sn-glycerol 3-phosphate
Step 3 of 3: phosphatidate cytidylyltransferase (EC 2.7.7.41). Genes: G3A44_05675 (A0A7C9TL32)
  a 1,2-diacyl-sn-glycero-3-phosphate + CTP + H(+) = a CDP-1,2-diacyl-sn-glycerol + diphosphate [RHEA:16229]
